Pathway: Protein export - Paenibacillus barcinonensis
KEGG pathway pbac03060
Organism: Paenibacillus barcinonensis (Prokaryotes > Bacteria > Bacilli > Paenibacillus)
Projected from a reference pathway through KEGG orthologs, so not all of it need apply to this organism.
Class: Genetic Information Processing > Folding, sorting and degradation

The protein export is the active transport of proteins from the cytoplasm to the exterior of the cell, or to the periplasmic compartment in Gram-negative bacteria. The sec dependent pathway is the general protein export system that transports newly synthesized proteins into or across the cell membrane. The translocation channel is formed from a conserved trimeric membrane protein complex, called the Sec61/SecY complex. The twin-arginine translocation (Tat) pathway is another protein transport system that transports folded proteins in bacteria, archaea, and chloroplasts. Many Tat systems comprise three functionally different membrane proteins, TatA, TatB, and TatC, but TatA and TatE seem to have overlapping functions, with TatA having by far the more important role.

## Genes
  secY (HUB98_13575): preprotein translocase subunit SecY [K03076]
  secE (HUB98_13750): preprotein translocase subunit SecE [K03073]
  secG (HUB98_18000): preprotein translocase subunit SecG [K03075]
  secD (HUB98_10685): protein translocase subunit SecD [K03072]
  secF (HUB98_10680): protein translocase subunit SecF [K03074]
  yajC (HUB98_10710): preprotein translocase subunit YajC [K03210]
  yidC (HUB98_00345): membrane protein insertase YidC [K03217]
  yidC (HUB98_17060): membrane protein insertase YidC [K03217]
  secA (HUB98_14130): preprotein translocase subunit SecA [K03070; EC 7.4.2.8]
  ffh (HUB98_27830): signal recognition particle protein [K03106; EC 3.6.5.4]
  ffs (HUB98_17705): signal recognition particle sRNA large type [K01983]
  ftsY (HUB98_27815): signal recognition particle-docking protein FtsY [K03110]
  HUB98_23370: twin-arginine translocase TatA/TatE family subunit [K03116]
  tatC (HUB98_23375): twin-arginine translocase subunit TatC [K03118]
  lepB (HUB98_20530): signal peptidase I [K03100; EC 3.4.21.89]
  lepB (HUB98_27865): signal peptidase I [K03100; EC 3.4.21.89]
  lspA (HUB98_08060): signal peptidase II [K03101; EC 3.4.23.36]
  lspA (HUB98_15535): signal peptidase II [K03101; EC 3.4.23.36]
